Beta-alanine biosynthesis in Anopheles stephensi

Class: Amino-acid biosynthesis. Proteins placed by automatic annotation (unreviewed entries).

Member: dihydropyrimidine dehydrogenase (NADP(+)) (EC 1.3.1.2). Genes: ASTEI03532 (A0A182Y4Z6)
  5,6-dihydrouracil + NADP(+) = uracil + NADPH + H(+) [RHEA:18093]
